Adenosylcobalamin biosynthesis in Paenibacillus agri

Class: Cofactor biosynthesis. Proteins placed by automatic annotation (unreviewed entries).

Sub-pathway: adenosylcobalamin from cob(II)yrinate a,c-diamide
Step 2 of 7: corrinoid adenosyltransferase (EC 2.5.1.17). Genes: HPT30_25655 (A0A850ER96)
  2 cob(II)alamin + reduced [electron-transfer flavoprotein] + 2 ATP = 2 adenosylcob(III)alamin + 2 triphosphate + oxidized [electron-transfer flavoprotein] + 3 H(+) [RHEA:28671]
  2 cob(II)yrinate a,c diamide + reduced [electron-transfer flavoprotein] + 2 ATP = 2 adenosylcob(III)yrinate a,c-diamide + 2 triphosphate + oxidized [electron-transfer flavoprotein] + 3 H(+) [RHEA:11528]
